Organism: Paracoccus sulfuroxidans. Proteins placed by automatic annotation (unreviewed entries).

Sub-pathway: 7,8-dihydrofolate from 2-amino-4-hydroxy-6-hydroxymethyl-7,8-dihydropteridine diphosphate and 4-aminobenzoate
Step 1 of 2: dihydropteroate synthase (EC 2.5.1.15). Genes: IQ24_01448 (A0A562NRW0)
  (7,8-dihydropterin-6-yl)methyl diphosphate + 4-aminobenzoate = 7,8-dihydropteroate + diphosphate [RHEA:19949]
Step 2 of 2: tetrahydrofolate synthase (EC 6.3.2.17); dihydrofolate synthase (EC 6.3.2.12). Genes: IQ24_01316 (A0A562NUQ2)
  (6S)-5,6,7,8-tetrahydrofolyl-(gamma-L-Glu)(n) + L-glutamate + ATP = (6S)-5,6,7,8-tetrahydrofolyl-(gamma-L-Glu)(n+1) + ADP + phosphate + H(+) [RHEA:10580]
  7,8-dihydropteroate + L-glutamate + ATP = 7,8-dihydrofolate + ADP + phosphate + H(+) [RHEA:23584]
  (6R)-5,10-methylenetetrahydrofolyl-(gamma-L-Glu)(n) + L-glutamate + ATP = (6R)-5,10-methylenetetrahydrofolyl-(gamma-L-Glu)(n+1) + ADP + phosphate + H(+) [RHEA:51912]
  10-formyltetrahydrofolyl-(gamma-L-Glu)(n) + L-glutamate + ATP = 10-formyltetrahydrofolyl-(gamma-L-Glu)(n+1) + ADP + phosphate + H(+) [RHEA:51904]

Not placed at a step:
Other members. Genes: IQ24_00449 (A0A562P250)

Pathway: tetrahydrofolate biosynthesis (cofactor biosynthesis) in Paracoccus sulfuroxidans.
